Cationic antimicrobial peptide (CAMP) resistance - Peribacillus sp. R9-11
KEGG pathway peri01503
Organism: Peribacillus sp. R9-11 (Prokaryotes > Bacteria > Bacilli > Peribacillus)
Projected from a reference pathway through KEGG orthologs, so not all of it need apply to this organism.
Class: Human Diseases > Drug resistance: antimicrobial

[Genes]
- cwlD (RE409_00970): (GenBank) N-acetylmuramoyl-L-alanine amidase CwlD [K01448; EC 3.5.1.28]
- RE409_13240: N-acetylmuramoyl-L-alanine amidase [K01448; EC 3.5.1.28]
- RE409_19870: SH3 domain-containing protein [K01448; EC 3.5.1.28]
- RE409_25995: N-acetylmuramoyl-L-alanine amidase [K01448; EC 3.5.1.28]
- RE409_18505: L,D-transpeptidase [K19236]
- RE409_02490: trypsin-like peptidase domain-containing protein [K04771; EC 3.4.21.107]
